Lipid metabolism > sphingolipid biosynthesis > delta-4 sphingolipid desaturase (DSD)
Coffea canephora, MapMan bin assignment (PLAZA 5.0)

Identifier: 5.4.5
Parent bin: Lipid metabolism > sphingolipid biosynthesis

Genes assigned to this bin (1):
- Cc02_g13170
